Organism: Sulfitobacter delicatus. Proteins placed by automatic annotation (unreviewed entries).

Sub-pathway: glutathione from L-cysteine and L-glutamate
Step 2 of 2: glutathione synthase (EC 6.3.2.3). Genes: gshB (SAMN04489759_11624, A0A1G7YN51)
  gamma-L-glutamyl-L-cysteine + glycine + ATP = glutathione + ADP + phosphate + H(+) [RHEA:13557]

Pathway: glutathione biosynthesis (sulfur metabolism) in Sulfitobacter delicatus.
